Pyrimidine metabolism in Oceanobacillus rekensis PT 11
Subsystem of EMBL GEMs Oceanobacillus rekensis PT 11, a genome-scale metabolic model of Oceanobacillus rekensis PT 11. It holds 4 reactions and 4 genes.
The model file names no subsystems; reactions are grouped by the subsystem or pathway that their identifiers have in BiGG, VMH, KEGG or MetaCyc, so a group may be only a fragment of its pathway.

1. DCMP deaminase, EC 3.5.4.12
   DCMP + H+ + H2O <=> DUMP + Ammonium  (cytosol)
   Genes: WP_087971734.1

2. Pyrimidine-nucleoside phosphorylase (cytosine), EC 2.4.2.2
   Cytosine + Alpha-D-Ribose 1-phosphate => Cytidine + Phosphate  (cytosol)
   Genes: WP_087971589.1

3. ITP:cytidine 5'-phosphotransferase, EC 2.7.1.48
   Cytidine + ITP => CMP + H+ + IDP  (cytosol)
   Genes: WP_087971756.1 or WP_087972269.1

4. Uridine kinase (ITP:Uridine), EC 2.7.1.48
   ITP + Uridine => H+ + IDP + UMP  (cytosol)
   Genes: WP_087971756.1 or WP_087972269.1

Genes: WP_087971734.1, WP_087971756.1, WP_087972269.1, WP_087971589.1